Organism: Homo sapiens
Evidence: text mining, prediction, high-throughput screens or automatic expansion of pathway diagrams; not curated as such by hand

Text-mined or predicted regulation:
1. Transcription factors without a cited paper, each regulates transcription of [this gene product]: AR [HOCOMOCO, PAZAR, DoRothEA confidence C]; CEBPA, CTCF, E2F1, EGR1, ESR1, FOS, GATA3, STAT1, TAL1, TFAP2C [PAZAR, DoRothEA confidence D]; CEBPG, HIF1A, HMBOX1, HOXB13, KLF3, MEIS2, PBX2, PKNOX1, ZNF644 [ReMap, DoRothEA confidence D]; FOXA1, GATA2 [PAZAR, ReMap, DoRothEA confidence B]; RAD21 [ENCODE-proximal]; SOX6 [JASPAR, ReMap, DoRothEA confidence C]

Intercellular roles and location: cell surface, extracellular, plasma membrane, plasma membrane transmembrane, transmembrane, transmembrane predicted

Target: ELAPOR2
Identifier: A8MWY0
Protein name: Endosome/lysosome-associated apoptosis and autophagy regulator family member 2